AMP biosynthesis via de novo pathway in Rhizobium azibense

Class: Purine metabolism. Proteins placed by automatic annotation (unreviewed entries).

Sub-pathway: AMP from IMP
Step 1 of 2: adenylosuccinate synthase (EC 6.3.4.4). Genes: purA (EV130_1108, A0A4V2VDD5)
  IMP + L-aspartate + GTP = N(6)-(1,2-dicarboxyethyl)-AMP + GDP + phosphate + 2 H(+) [RHEA:15753]
Step 2 of 2: adenylosuccinate lyase (EC 4.3.2.2). Genes: EV130_11639 (A0A4R3RB65)
  N(6)-(1,2-dicarboxyethyl)-AMP = fumarate + AMP [RHEA:16853]
  (2S)-2-[5-amino-1-(5-phospho-beta-D-ribosyl)imidazole-4-carboxamido]succinate = 5-amino-1-(5-phospho-beta-D-ribosyl)imidazole-4-carboxamide + fumarate [RHEA:23920]
